A KEGG organism pathway
Organism: Chryseobacterium gambrini (Prokaryotes > Bacteria > Bacteroidota > Chryseobacterium)
Derived from the reference map by orthology, which does not show that the pathway is active here.
Only part of this genome's gene assignments is listed here.

Reactions:
  D-Glucose 1-phosphate => dTDP-glucose. dTTP + D-Glucose 1-phosphate <=> Diphosphate + dTDP-glucose (R02328, EC 2.7.7.24). Catalysed by glucose-1-phosphate thymidylyltransferase: rfbA (PFY09_14750), PFY09_15665.
  dTDP-glucose => dTDP-4-oxo-6-deoxy-D-glucose. dTDP-glucose <=> dTDP-4-oxo-6-deoxy-D-glucose + H2O (R06513, EC 4.2.1.46). Catalysed by dTDP-glucose 4,6-dehydratase: rfbB (PFY09_14755).

The pathway described above: Acarbose and validamycin biosynthesis - Chryseobacterium gambrini
KEGG pathway cgam00525
Class: Metabolism > Biosynthesis of other secondary metabolites
